Tetrahydrofolate interconversion in Thermosporothrix hazakensis

Class: One-carbon metabolism. Proteins placed by automatic annotation (unreviewed entries).

Member: glycine hydroxymethyltransferase (EC 2.1.2.1). Genes: glyA (EI42_02255, A0A326U7V2), glyA (EI42_01741, A0A326UAP8)
  (6R)-5,10-methylene-5,6,7,8-tetrahydrofolate + glycine + H2O = (6S)-5,6,7,8-tetrahydrofolate + L-serine [RHEA:15481]
Member: methylenetetrahydrofolate dehydrogenase (NADP(+)) (EC 1.5.1.5); methenyltetrahydrofolate cyclohydrolase (EC 3.5.4.9). Genes: folD (EI42_02619, A0A326U8Q5)
  (6R)-5,10-methylene-5,6,7,8-tetrahydrofolate + NADP(+) = (6R)-5,10-methenyltetrahydrofolate + NADPH [RHEA:22812]
  (6R)-5,10-methenyltetrahydrofolate + H2O = (6R)-10-formyltetrahydrofolate + H(+) [RHEA:23700]
Member: methenyltetrahydrofolate cyclohydrolase (EC 3.5.4.9); methylenetetrahydrofolate dehydrogenase (NADP(+)) (EC 1.5.1.5). Genes: folD (EI42_03756, A0A326U572)
  (6R)-5,10-methenyltetrahydrofolate + H2O = (6R)-10-formyltetrahydrofolate + H(+) [RHEA:23700]
  (6R)-5,10-methylene-5,6,7,8-tetrahydrofolate + NADP(+) = (6R)-5,10-methenyltetrahydrofolate + NADPH [RHEA:22812]
Other members. Genes: EI42_01552 (A0A326UE35)
